External stimuli response > salinity > SOS (Salt Overly Sensitive) signalling pathway > SOS3-SOS2 signalling > protein kinase (SOS2)
Aegilops tauschii, MapMan bin assignment (PLAZA 5.0)

Identifier: 26.6.1.1.2
Parent bin: External stimuli response > salinity > SOS (Salt Overly Sensitive) signalling pathway > SOS3-SOS2 signalling

Genes assigned to this bin (2):
- AET7Gv20925700
- AET3Gv20480300
